MapMan bin: Secondary metabolism > phenolics > p-coumaroyl-CoA biosynthesis > phenylalanine ammonia lyase activity
Species: Trochodendron aralioides
Database: MapMan bin assignment (PLAZA 5.0)
Identifier: 9.2.1.1
Parent bin: Secondary metabolism > phenolics > p-coumaroyl-CoA biosynthesis
Child terms with annotated genes: Secondary metabolism > phenolics > p-coumaroyl-CoA biosynthesis > phenylalanine ammonia lyase activity > phenylalanine ammonia lyase (PAL) (4); Secondary metabolism > phenolics > p-coumaroyl-CoA biosynthesis > phenylalanine ammonia lyase activity > substrate adaptor of regulatory SCF ubiquitin ligase (KFB-PAL) (3); Secondary metabolism > phenolics > p-coumaroyl-CoA biosynthesis > phenylalanine ammonia lyase activity > substrate adaptor of regulatory SCF ubiquitin ligase (SAGL1) (3)

Secondary metabolism > phenolics > p-coumaroyl-CoA biosynthesis > phenylalanine ammonia lyase activity > phenylalanine ammonia lyase (PAL) (4):
- TAR369G0708
- TAR624G1211
- TAR633G2197
- TAR636G3614

Secondary metabolism > phenolics > p-coumaroyl-CoA biosynthesis > phenylalanine ammonia lyase activity > substrate adaptor of regulatory SCF ubiquitin ligase (KFB-PAL) (3):
- TAR369G0799
- TAR383G1043
- TAR623G0669

Secondary metabolism > phenolics > p-coumaroyl-CoA biosynthesis > phenylalanine ammonia lyase activity > substrate adaptor of regulatory SCF ubiquitin ligase (SAGL1) (3):
- TAR090G0004
- TAR626G1029
- TAR633G2009
